Activation of pre-replication complex

Organism: Saccharum spontaneum
Source: Plant Reactome R-SSP-9645850

Inferred computationally, by protein orthology, from the curated rice pathway; names of forms and residue numbers follow that pathway's proteins.

Parent pathway: G1/S transition

Steps in order:

(1) Association of TOPBP1 with CDC45
Equation: Sspon.07G0028550-1P + Homologues of TOPBP1 => TOPBP1:CDC45
Takes place in: nucleoplasm
Where:
  Homologues of TOPBP1 = any of Sspon.05G0017690-1A, Sspon.05G0017690-3C, Sspon.05G0017690-2B
  TOPBP1:CDC45 = complex of Sspon.07G0028550-1P, Homologues of TOPBP1
Followed by: step 2

(2) Recruitment of CDC45
Equation: MCM10:active pre-RC + TOPBP1:CDC45 [nucleoplasm] => MCM10:active pre-RC:CDC45:TOPBP1 [nucleoplasm]
Where:
  MCM10:active pre-RC = complex of MCM2-7, origin of replication, Sspon.02G0009040-1A, ORC1-6
  MCM2-7 = complex of Sspon.06G0014090-1A, Homologues of MCM3, Sspon.03G0013580-1A, Sspon.04G0026270-1B, Homologues of MCM6, Sspon.02G0028590-2C
  Homologues of MCM3 = any of Sspon.05G0010960-1A, Sspon.05G0010960-3C, Sspon.07G0005770-1A
  Homologues of MCM6 = any of Sspon.07G0010760-3C, Sspon.07G0010760-1A, Sspon.07G0010760-2B
  ORC1-6 = complex of Homologues of ORC1, Homologues of ORC2, Homologues of ORC3, Sspon.03G0015580-2B, Sspon.01G0049740-1P, Homologues of ORC6
  Homologues of ORC1 = any of Sspon.08G0012700-2B, Sspon.08G0012700-4D
  Homologues of ORC2 = any of Sspon.01G0035430-2C, Sspon.01G0035430-1B, Sspon.01G0035430-1P, Sspon.01G0035430-3D
  Homologues of ORC3 = any of Sspon.02G0031550-2B, Sspon.02G0031550-1A, Sspon.02G0031550-3C
  Homologues of ORC6 = any of Sspon.02G0049040-1C, Sspon.02G0049040-2D
  MCM10:active pre-RC:CDC45:TOPBP1 = complex of TOPBP1:CDC45, MCM10:active pre-RC

(3) Binding of DNA polymerase epsilon at origin
Equation: origin of replication + POLE => POLE:origin complex
Takes place in: nucleoplasm
Positive regulators: MCM10:active pre-RC:CDC45:TOPBP1:RPA-BC
Where:
  POLE = complex of Ghost homologue of POLE1, Homologues of POLE2
  Homologues of POLE2 = any of Sspon.06G0021340-1B, Sspon.06G0021340-3D, Sspon.06G0021340-2C
  POLE:origin complex = complex of POLE, origin of replication
  MCM10:active pre-RC:CDC45:TOPBP1:RPA-BC = complex of MCM10:active pre-RC:CDC45:TOPBP1, RPA-B, RPA-C
  RPA-B = complex of Homologues of RPA1B, Homologues of RPA2A, Ghost homologue of RPA3
  Homologues of RPA1B = any of Sspon.01G0006260-1A, Sspon.01G0006260-1P, Sspon.01G0006260-2P
  Homologues of RPA2A = any of Sspon.04G0021530-2C, Sspon.04G0021530-1B
  RPA-C = complex of Ghost homologue of RPA3, Ghost homologue of RPA1C, Ghost homologue of RPA2C
Followed by: step 4

(4) Binding of DNA polymerase alpha:primase at origin
Equation: DNA polymerase alpha:primase + POLE:origin complex => DNA polymerase alpha:primase:POLE:origin complex
Takes place in: nucleoplasm
Where:
  DNA polymerase alpha:primase = complex of Sspon.03G0029190-1B, Homologues of POLA2, Homologues of POLA3, Homologues of POLA4
  Homologues of POLA2 = any of Sspon.07G0020910-1A, Sspon.08G0010700-2B, Sspon.08G0010700-1P, Sspon.08G0010700-1A
  Homologues of POLA3 = any of Sspon.05G0033520-1C, Sspon.05G0012920-1A
  Homologues of POLA4 = any of Sspon.07G0009750-1A, Sspon.07G0009750-2D
  DNA polymerase alpha:primase:POLE:origin complex = complex of Sspon.03G0029190-1B, Homologues of POLA2, Homologues of POLA3, Homologues of POLA4, 2 Ghost homologue of POLE1, Ghost homologue of POLE2, Homologues of POLE2, origin of replication
Leads on, in another pathway, to: Synthesis of 6-10 nucelotide RNA primer at origin (in DNA replication Initiation)

(5) Displacement of CDC6 from pre-replication complex
Equation: Pre-RC => Origin:ORC:MCM2-7 + Homologues of CDC6
Takes place in: nucleoplasm
Where:
  Pre-RC = complex of 2 MCM2-7, ORC1-6, Homologues of CDC6
  Homologues of CDC6 = any of Sspon.03G0002350-2C, Sspon.03G0002350-1T
  Origin:ORC:MCM2-7 = complex of 2 MCM2-7, Origin of replication:ORC1-6
  Origin of replication:ORC1-6 = complex of ORC1-6, origin of replication
Follows, from another pathway: Loading of MCM2-7 (in Assembly of pre-replication complex)
Followed by: step 6

(6) Association of MCM10 with pre-replication complex
Equation: Origin:ORC:MCM2-7 [nucleoplasm] + Sspon.02G0009040-1A [nucleoplasm] => MCM10:active pre-RC

Participating genes (47): Sspon.01G0006260-1A, Sspon.01G0006260-1P, Sspon.01G0006260-2P, Sspon.01G0035430-1B, Sspon.01G0035430-1P, Sspon.01G0035430-2C, Sspon.01G0035430-3D, Sspon.01G0049740-1P, Sspon.02G0009040-1A, Sspon.02G0028590-2C, Sspon.02G0031550-1A, Sspon.02G0031550-2B, Sspon.02G0031550-3C, Sspon.02G0049040-1C, Sspon.02G0049040-2D, Sspon.03G0002350-1T, Sspon.03G0002350-2C, Sspon.03G0013580-1A, Sspon.03G0015580-2B, Sspon.03G0029190-1B, Sspon.04G0021530-1B, Sspon.04G0021530-2C, Sspon.04G0026270-1B, Sspon.05G0010960-1A, Sspon.05G0010960-3C, Sspon.05G0012920-1A, Sspon.05G0017690-1A, Sspon.05G0017690-2B, Sspon.05G0017690-3C, Sspon.05G0033520-1C, Sspon.06G0014090-1A, Sspon.06G0021340-1B, Sspon.06G0021340-2C, Sspon.06G0021340-3D, Sspon.07G0005770-1A, Sspon.07G0009750-1A, Sspon.07G0009750-2D, Sspon.07G0010760-1A, Sspon.07G0010760-2B, Sspon.07G0010760-3C, Sspon.07G0020910-1A, Sspon.07G0028550-1P, Sspon.08G0010700-1A, Sspon.08G0010700-1P, Sspon.08G0010700-2B, Sspon.08G0012700-2B, Sspon.08G0012700-4D